Organism: Chara braunii
Source: MapMan bin assignment (PLAZA 5.0)

Genes assigned to this bin (2):
- CBR_g6578
- CBR_g19202

MapMan bin: RNA biosynthesis > transcriptional regulation > transcriptional co-activator (P15)
Identifier: 15.5.53
Parent bin: RNA biosynthesis > transcriptional regulation
